METRN
Organism: Homo sapiens
Evidence: text mining, prediction, high-throughput screens or automatic expansion of pathway diagrams; not curated as such by hand
Identifier: Q9UJH8
Protein name: Meteorin

Text-mined or predicted regulation:
1. Transcription factors without a cited paper, each regulates transcription of METRN: CTCF, E2F4, EGR1, HNF4A, TFAP2C, ZNF263 [PAZAR, DoRothEA confidence D]; CXXC4 [ReMap, DoRothEA confidence D]

Intercellular roles and location: ecm, extracellular, intracellular, ligand, secreted